Target: Git1
Organism: Rattus norvegicus (translated from human by orthology)
Identifier: Q9Z272
Protein name: ARF GTPase-activating protein GIT1

Regulation collected from pathway and interaction resources:
- Phosphorylation at Tyr293 by Src [PhosphoSite, SIGNOR; PMID 24699139]
- Phosphorylation at Tyr330 by Src [PhosphoSite, Sparser; PMID 20689073]; Ptk2 [PhosphoSite]
- Phosphorylation at Tyr554 by Src [KEA, PhosphoSite; PMID 17570479]
- Phosphorylation at Ser709 by A0A8I6A2T9 [PhosphoSite, REACH, Sparser; PMID 17467235, 27012601]